Riboflavin metabolism - Sphingomonas changnyeongensis
KEGG pathway schy00740
Organism: Sphingomonas changnyeongensis (Prokaryotes > Bacteria > Alphaproteobacteria > Sphingomonas)
Projected from a reference pathway through KEGG orthologs, so not all of it need apply to this organism.
Class: Metabolism > Metabolism of cofactors and vitamins

Reactions:
- GTP => 2,5-Diamino-6-(5-phospho-D-ribosylamino)pyrimidin-4(3H)-one. GTP + 4 H2O <=> Formate + 2,5-Diamino-6-(5-phospho-D-ribosylamino)pyrimidin-4(3H)-one + 2 Orthophosphate (R00425, EC 3.5.4.25). Catalysed by GTP cyclohydrolase II: ribA (GVO57_03295).
- 2,5-Diamino-6-(5-phospho-D-ribosylamino)pyrimidin-4(3H)-one => 5-Amino-6-(5'-phosphoribosylamino)uracil. 2,5-Diamino-6-(5-phospho-D-ribosylamino)pyrimidin-4(3H)-one + H2O <=> 5-Amino-6-(5'-phosphoribosylamino)uracil + Ammonia (R03459, EC 3.5.4.26). Catalysed by diaminohydroxyphosphoribosylaminopyrimidine deaminase / 5-amino-6-(5-phosphoribosylamino)uracil reductase: ribD (GVO57_06845).
- 5-Amino-6-(5'-phosphoribosylamino)uracil => 5-Amino-6-(5'-phospho-D-ribitylamino)uracil. 5-Amino-6-(5'-phospho-D-ribitylamino)uracil + NADP+ <=> 5-Amino-6-(5'-phosphoribosylamino)uracil + NADPH + H+ (R03458, EC 1.1.1.193). Catalysed by diaminohydroxyphosphoribosylaminopyrimidine deaminase / 5-amino-6-(5-phosphoribosylamino)uracil reductase: ribD.
- 5-Amino-6-(1-D-ribitylamino)uracil + L-3,4-Dihydroxybutan-2-one 4-phosphate => 6,7-Dimethyl-8-(D-ribityl)lumazine. 5-Amino-6-(1-D-ribitylamino)uracil + L-3,4-Dihydroxybutan-2-one 4-phosphate <=> 6,7-Dimethyl-8-(D-ribityl)lumazine + 2 H2O + Orthophosphate (R04457, EC 2.5.1.78). Catalysed by 6,7-dimethyl-8-ribityllumazine synthase: GVO57_06860.
- 6,7-Dimethyl-8-(D-ribityl)lumazine => Riboflavin. 2 6,7-Dimethyl-8-(D-ribityl)lumazine <=> Riboflavin + 5-Amino-6-(1-D-ribitylamino)uracil (R00066, EC 2.5.1.9). Catalysed by riboflavin synthase: GVO57_06850.
- Riboflavin => FMN. ATP + Riboflavin <=> ADP + FMN (R00549, EC 2.7.1.26). Catalysed by riboflavin kinase / FMN adenylyltransferase: GVO57_01925.
- FMN => FAD. ATP + FMN <=> Diphosphate + FAD (R00161, EC 2.7.7.2). Catalysed by riboflavin kinase / FMN adenylyltransferase: GVO57_01925.
- FMN => Reduced FMN. Reduced FMN + NADP+ <=> FMN + NADPH + H+ (R05706, EC 1.5.1.38). Catalysed by FMN reductase: GVO57_08700.
